Organism: Homo sapiens

Predicted complexes listed under this subunit:
1. BIN1, [this subunit] [hu.MAP]
2. CCDC60, [this subunit], FAM204A, RPS6KB2 [hu.MAP3]

Subunit: DHX38